A KEGG organism pathway
Organism: Phascolarctobacterium faecium (Prokaryotes > Bacteria > other Bacillota > Phascolarctobacterium)
Projected from a reference pathway through KEGG orthologs, so not all of it need apply to this organism.

## Reactions
* Malonyl-CoA + Acyl-carrier protein => Malonyl-[acyl-carrier protein]. Malonyl-CoA + Acyl-carrier protein <=> CoA + Malonyl-[acyl-carrier protein] (R01626, EC 2.3.1.39). Catalysed by [acyl-carrier-protein] S-malonyltransferase: fabD (PFJ30894_01266).
* Apo-[acyl-carrier protein] => Acyl-carrier protein. CoA + Apo-[acyl-carrier protein] <=> Adenosine 3',5'-bisphosphate + Acyl-carrier protein (R01625, EC 2.7.8.7). Catalysed by holo-[acyl-carrier protein] synthase: acpS (PFJ30894_02269).

## Other genes on the map
* acpP_1 (PFJ30894_00357): Acyl carrier protein [K02078]
* acpP_2 (PFJ30894_01268): Acyl carrier protein [K02078]
* PFJ30894_01541: acyl carrier protein [K02078]
* PFJ30894_01542: acyl carrier protein [K02078]

The pathway described above: Mycolic acid biosynthesis - Phascolarctobacterium faecium
KEGG pathway pfac00074
Class: Metabolism > Lipid metabolism

Mycolic acids are alpha-alkyl, beta-hydroxy long-chain fatty acids, which are essential components of the cell walls of mycobacteria and related bacteria such as Nocardia and Rhodococcus. The structures of mycolic acids are composed of a meromycolic chain and an alpha-branch. Functional groups and carbon chain lengths vary depending on the genus, species and strain levels of bacteria. Corynebacteria also synthesize mycolic acids, called corynomycolic acids, which are shorter and less modified than mycobacterial mycolic acids. In mycobacteria, the biosynthetic pathway starts with de novo synthesis and elongation of fatty acids by FAS I and FAS II, respectively. FAS II products undergo further elongation, desaturation and modification to produce meromycolic acids, while carboxylation of very-long-chain acyl-CoA further elongated by FAS I yields carboxyacyl-CoA (alpha-branch). Mycolic beta-ketoester formed by condensation of the activated meromycolic chain and the carboxylated acyl chain, upon reduction, leads to the mature mycolate, TMM (trehalose monomycolate). Mycolyltransferase (Ag85) then catalyzes the transfer of a mycolate from TMM to the cell wall arabinogalactan and to other TMMs to form mAGP and TDM (trehalose dimycolate), respectively.
